# Amino acid metabolism > biosynthesis > glutamate family > glutamate-derived amino acids > ornithine > N-acetylglutamate synthase

Organism: Lupinus albus
Source: MapMan bin assignment (PLAZA 5.0)

Genes assigned to this bin (4):
Lalb_Chr05g0213741, Lalb_Chr09g0323651, Lalb_Chr16g0378901, Lalb_Chr16g0378911

Identifier: 4.1.1.1.1.1
Parent bin: Amino acid metabolism > biosynthesis > glutamate family > glutamate-derived amino acids > ornithine
